Organism: Oryza sativa Kitaake
Source: MapMan bin assignment (PLAZA 5.0)

Type-II (6):
OsKitaake01g387400 OsKitaake05g119000 OsKitaake06g078900 OsKitaake06g258000 OsKitaake07g191900 OsKitaake08g027400

Oxidase (5):
OsKitaake02g143500, OsKitaake02g299000, OsKitaake04g249000, OsKitaake04g249100, OsKitaake06g051450

Mitochondrial uncoupling protein (2):
OsKitaake01g494500, OsKitaake11g244700

MapMan bin: Cellular respiration > oxidative phosphorylation > alternative NAD(P)H dehydrogenase activities
Identifier: 2.4.2
Parent bin: Cellular respiration > oxidative phosphorylation
Child terms with annotated genes: Cellular respiration > oxidative phosphorylation > alternative NAD(P)H dehydrogenase activities > type-II NAD(P)H dehydrogenase activities (6); Cellular respiration > oxidative phosphorylation > alternative NAD(P)H dehydrogenase activities > alternative oxidase (AOx) (5); Cellular respiration > oxidative phosphorylation > alternative NAD(P)H dehydrogenase activities > mitochondrial uncoupling protein (PUMP) (2)
